# Setdb1
Organism: Mus musculus (translated from human by orthology)
Identifier: D3YYC3

Regulation collected from pathway and interaction resources:
1. Cdk4 (Cyclin-dependent kinase 4) acts on Setdb1 [HPRD, Lit-BM-17, PhosphoPoint, SPIKE; PMID 16169070, 21900206]
2. Mbd1 activates Setdb1 [HINT, HPRD, Lit-BM-17, SPIKE; PMID 15327775, 17066076]
3. Trim28 (Transcription intermediary factor 1-beta) activates Setdb1 [HINT, HPRD, PhosphoPoint, SPIKE; PMID 11959841, 36637424]
4. Atm (Serine-protein kinase ATM) acts on Setdb1 [SPIKE; PMID 17525332]
5. Cdk2 (Cyclin-dependent kinase 2) acts on Setdb1 [HPRD, PhosphoSite, iPTMnet, phosphoELM; PMID 19053530]
6. Nlk (Serine/threonine-protein kinase NLK) acts on Setdb1 [NetPath, iPTMnet; PMID 17952062]
7. Trib3 (Tribbles homolog 3) acts on Setdb1 [HPRD, PhosphoPoint, SPIKE; PMID 16169070]
8. Ulk2 (Serine/threonine-protein kinase ULK2) acts on Setdb1 [HPRD, PhosphoPoint, SPIKE; PMID 16169070]
9. Mbd1 represses transcription of Setdb1 [ARACNe-GTEx, ExTRI, TRRUST, DoRothEA confidence A; PMID 15327775, 15691849, 17066076]
10. Crebbp represses transcription of Setdb1 [NTNU.Curated; PMID 18319327]
11. Dnmt3a (DNA (cytosine-5)-methyltransferase 3A) induces transcription of Setdb1 [TRRUST; PMID 16682412]
12. E2f4 (Transcription factor E2F4) regulates transcription of Setdb1 [HTRIdb; PMID 17531812]
13. Ets2 (Protein C-ets-2) induces transcription of Setdb1 [ExTRI, GEREDB, NTNU.Curated; PMID 18319327]
14. Ezh2 (Histone-lysine N-methyltransferase EZH2) induces transcription of Setdb1 [ExTRI, NTNU.Curated; PMID 23933322]
15. Foxp3 (Forkhead box protein P3) regulates transcription of Setdb1 [HTRIdb; PMID 20554955]
16. Binding partners, no direction known: A3KG93 [HPRD, SPIKE; PMID 16169070]; Aifm1 [HPRD, SPIKE; PMID 16169070, 16713569]; Akt1 [InnateDB, IntAct, Lit-BM-17, SPIKE; PMID 17577629, 35512704]; Apc [SPIKE; PMID 20936779]; Asah1 [HPRD, SPIKE; PMID 16169070]; Atf7ip [BioGRID, HINT, HPRD; PMID 27732843, 14536086, 15691849, 33961781]; Bard1 [HPRD, SPIKE; PMID 15383276, 16713569]; Bhlhe40 [HPRD, SPIKE; PMID 16169070]; Brix1 [HPRD, SPIKE; PMID 16169070]; Cbx8 [HPRD, SPIKE; PMID 16169070]; Cfap68 [HPRD, SPIKE; PMID 16169070]; Clstn1 [HPRD, SPIKE; PMID 12421765, 17145710]; Creld1 [HPRD, SPIKE; PMID 16169070]; Dap [HPRD, SPIKE; PMID 16169070]; Dnmt3a [HPRD, IntAct, SPIKE; PMID 16682412, 17145710, 17577629]; Ecsit [HPRD, SPIKE; PMID 16169070, 17145710]; Erg [HPRD, SPIKE; PMID 11791185, 17145710]; Erh [HPRD, SPIKE; PMID 16169070]; Flywch1 [HPRD, SPIKE; PMID 16169070]; Gipc2 [HPRD, SPIKE; PMID 16169070]; Gm49325 [HINT, HPRD, Lit-BM-17, SPIKE; PMID 19394292, 32786267, 15383276, 16713569, 21900206]; Gps2 [HPRD, SPIKE; PMID 16169070]; Gsto1 [HPRD, SPIKE; PMID 16169070]; Hdac1 [HPRD, SPIKE; PMID 12398767, 16189514]; Hmox2 [HPRD, SPIKE; PMID 16169070]; Hsf2bp [HINT, HuRI; PMID 33961781]; Hspb3 [HPRD, SPIKE; PMID 16169070]; Mad2l1bp [HPRD, SPIKE; PMID 16169070]; Mob4 [HPRD, SPIKE; PMID 16169070]; Mrpl44 [HPRD, Lit-BM-17, SPIKE; PMID 16169070, 21900206]
17. Binding partners, no direction known: Nipsnap3b [HPRD, SPIKE; PMID 16169070]; Olfml3 [HPRD, SPIKE; PMID 16169070]; Orai2 [HPRD, SPIKE; PMID 16169070, 17145710]; Pafah1b3 [HPRD, SPIKE; PMID 16169070]; Pcdha4 [HPRD, SPIKE; PMID 16169070]; Pgam5 [HPRD, SPIKE; PMID 16169070, 17145710]; Phf10 [HPRD, SPIKE; PMID 16169070]; Plekha4 [HPRD, SPIKE; PMID 16169070]; Pola2 [HPRD, SPIKE; PMID 16169070]; Ppa1 [HPRD, SPIKE; PMID 16169070]; Ppp1r8 [HPRD, SPIKE; PMID 16169070]; Prkra [HPRD, SPIKE; PMID 16169070]; Psmd11 [HPRD, SPIKE; PMID 16169070]; Ptprs [HPRD, SPIKE; PMID 16169070]; Qtrt1 [HPRD, SPIKE; PMID 16169070]; Rif1 [HPRD, SPIKE; PMID 15383276]; Rnf10 [HPRD, SPIKE; PMID 16169070]; S100a10 [HPRD, SPIKE; PMID 16169070]; Sat1 [HPRD, SPIKE; PMID 16169070]; Serpinb9 [HPRD, SPIKE; PMID 16169070]; Serpinb9b [HPRD, SPIKE; PMID 16169070]; Serpinb9d [HPRD, SPIKE; PMID 16169070]; Setdb1 [HINT, NetPath; PMID 33511756, 17952062]; Skil [HPRD, SPIKE; PMID 15231748]; Slc38a3 [HPRD, SPIKE; PMID 16169070]; Snip1 [HPRD, SPIKE; PMID 15231748]; Sult1e1 [HPRD, SPIKE; PMID 16169070]; Sumo2 [HINT, HPRD, Lit-BM-17, SPIKE; PMID 19394292, 32786267, 15383276, 16713569, 21900206]; Sumo3 [HINT, HPRD, Lit-BM-17, SPIKE; PMID 19394292, 32786267, 15383276, 16713569, 21900206]; Tardbp [HPRD, SPIKE; PMID 16169070]
18. Binding partners, no direction known: Tcerg1 [HPRD, SPIKE; PMID 15383276, 16713569]; Tk1 [HPRD, Lit-BM-17, SPIKE; PMID 16169070, 21900206]; Tob1 [HPRD, SPIKE; PMID 16169070]; Tollip [HPRD, SPIKE; PMID 16169070, 16713569]; Tpi1 [HPRD, SPIKE; PMID 16169070]; Trdmt1 [HPRD, SPIKE; PMID 16169070]; Trim16 [HPRD, SPIKE; PMID 16169070]; Tsc22d1 [HPRD, Lit-BM-17, SPIKE; PMID 16169070, 21900206]; Ttr [HPRD, Lit-BM-17, SPIKE; PMID 16169070, 21900206]; Txndc9 [HPRD, SPIKE; PMID 16169070]; Ube2i [Lit-BM-17, SPIKE; PMID 19549727, 20936779]; Vim [HPRD, SPIKE; PMID 15383276, 16713569]; Zfp64 [HPRD, SPIKE; PMID 16169070]; Znf24 [HPRD, SPIKE; PMID 16169070]